N-acetylneuraminate degradation in Adineta ricciae

Class: Amino-sugar metabolism. Proteins placed by automatic annotation (unreviewed entries).

Member: N-acylglucosamine 2-epimerase (EC 5.1.3.8). Genes: XAT740_LOCUS24521 (A0A814K4C3), XAT740_LOCUS36957 (A0A815PQB4)
  an N-acyl-D-glucosamine = an N-acyl-D-mannosamine [RHEA:19033]
